Organism: Pseudoduganella dura. Proteins placed by automatic annotation (unreviewed entries).

Other members. Genes: nirB (GJV26_16225, A0A6I3XBG9)

Pathway: nitrate reduction (assimilation) (nitrogen metabolism) in Pseudoduganella dura.
